Organism: Aquirhabdus parva. Proteins placed by automatic annotation (unreviewed entries).

Sub-pathway: menaquinol from 1,4-dihydroxy-2-naphthoate
Step 2 of 2: demethylmenaquinone methyltransferase (EC 2.1.1.163); 2-methoxy-6-polyprenyl-1,4-benzoquinol methylase (EC 2.1.1.201). Genes: ubiE (HYN46_13305, A0A345P8W4)
  a 2-demethylmenaquinol + S-adenosyl-L-methionine = a menaquinol + S-adenosyl-L-homocysteine + H(+) [RHEA:42640]
  a 2-methoxy-6-(all-trans-polyprenyl)benzene-1,4-diol + S-adenosyl-L-methionine = a 5-methoxy-2-methyl-3-(all-trans-polyprenyl)benzene-1,4-diol + S-adenosyl-L-homocysteine + H(+) [RHEA:28286]

Pathway: menaquinone biosynthesis (quinol/quinone metabolism) in Aquirhabdus parva.
